KBase model GCF_001269425.1: Pyruvate metabolism
Organism: Candidatus Palibaumannia cicadellinicola
3 reactions and 2 genes.
The model file names no subsystems; reactions are grouped by the subsystem or pathway that their identifiers have in BiGG, VMH, KEGG or MetaCyc, so a group may be only a fragment of its pathway.

reaction | equation | compartment | EC | gene rule | PMID
rxn00935_c0: (S)-Malate:(acceptor) oxidoreductase | FAD + H+ + L-Malate ⇌ Oxaloacetate + FADH2 | cytosol | 1.1.5.4 | AB162_RS00005 | -
rxn01274_c0: (R)-S-Lactoylglutathione hydrolase | H2O + (R)-S-Lactoylglutathione → GSH + H+ + D-Lactate | cytosol | 3.1.2.6 | AB162_RS02030 | -
rxn00251_c0: phosphate:oxaloacetate carboxy-lyase (adding phosphate;phosphoenolpyruvate-forming) | H2O + CO2 + Phosphoenolpyruvate → Phosphate + Oxaloacetate + H+ | cytosol | 4.1.1.31 | - | -